A KEGG organism pathway
Organism: Ehrlichia chaffeensis Liberty (Prokaryotes > Bacteria > Alphaproteobacteria > Ehrlichia)
Genes are placed on KEGG's reference pathway by orthology. The organism may not use every step.

[Genes]
  nth (ECHLIB_0287): endonuclease III [K10773; EC 3.2.2.-, 4.2.99.18]
  ECHLIB_0831: DNA-3-methyladenine glycosylase family protein [K03652; EC 3.2.2.21]
  mutM (ECHLIB_0532): formamidopyrimidine-DNA glycosylase [K10563; EC 3.2.2.23, 4.2.99.18]
  ECHLIB_1008: uracil-DNA glycosylase, 4 family protein [K21929; EC 3.2.2.27]
  xth (ECHLIB_0459): exodeoxyribonuclease III [K01142; EC 3.1.11.2]
  recJ (ECHLIB_0068): single-stranded-DNA-specific exonuclease RecJ [K07462; EC 3.1.-.-]
  ligA (ECHLIB_0810): DNA ligase, NAD-dependent [K01972; EC 6.5.1.2]

Name of this pathway: Base excision repair - Ehrlichia chaffeensis Liberty
KEGG pathway echl03410
Class: Genetic Information Processing > Replication and repair
